Flavobacterium_frigidarium_A8_bc54__testmultiplegenomes.RAST.fbamodel (TheMEMOLab/SalmonMicrobialGenomeAtlas_SMGA): Glycolysis / Gluconeogenesis
Organism: Flavobacterium frigidarium
18 reactions and 45 genes.
The model file names no subsystems; reactions are grouped by the subsystem or pathway that their identifiers have in BiGG, VMH, KEGG or MetaCyc, so a group may be only a fragment of its pathway.

reaction | equation | compartment | EC | gene rule | PMID
rxn00247_c0: ATP oxaloacetate carboxy lyase transphosphorylatingphosphoenolpyruvate forming | ATP + Oxaloacetate -> ADP + CO2 + Phosphoenolpyruvate | cytosol_0 | 4.1.1.49 | Flavobacterium_frigidarium_A8_bc54__testmultiplegenomes.RAST.CDS.1400 or Flavobacterium_frigidarium_A8_bc54__testmultiplegenomes.RAST.CDS.1398 or Flavobacterium_frigidarium_A8_bc54__testmultiplegenomes.RAST.CDS.1399 | -
rxn00148_c0: ATP pyruvate 2 O phosphotransferase | ADP + Phosphoenolpyruvate + H+ -> ATP + Pyruvate | cytosol_0 | 2.7.1.40 | Flavobacterium_frigidarium_A8_bc54__testmultiplegenomes.RAST.CDS.702 | -
rxn00011_c0: pyruvate thiamin diphosphate acetaldehydetransferase decarboxylating | Pyruvate + TPP + H+ -> CO2 + 2-Hydroxyethyl-ThPP | cytosol_0 | 1.2.4.1, 2.2.1.6, 4.1.1.1 | (Flavobacterium_frigidarium_A8_bc54__testmultiplegenomes.RAST.CDS.3136 and (Flavobacterium_frigidarium_A8_bc54__testmultiplegenomes.RAST.CDS.3137 or Flavobacterium_frigidarium_A8_bc54__testmultiplegenomes.RAST.CDS.3139 or Flavobacterium_frigidarium_A8_bc54__testmultiplegenomes.RAST.CDS.3138)) or (Flavobacterium_frigidarium_A8_bc54__testmultiplegenomes.RAST.CDS.1529 and Flavobacterium_frigidarium_A8_bc54__testmultiplegenomes.RAST.CDS.1622) | -
rxn02342_c0: 2-(alpha-Hydroxyethyl)thiamine diphosphate:lipoamide | Lipoamide + 2-Hydroxyethyl-ThPP -> TPP + S-Acetyldihydrolipoamide | cytosol_0 | 1.2.4.1 | Flavobacterium_frigidarium_A8_bc54__testmultiplegenomes.RAST.CDS.1622 and Flavobacterium_frigidarium_A8_bc54__testmultiplegenomes.RAST.CDS.1529 | -
rxn01871_c0: acetyl-CoA:enzyme N6-(dihydrolipoyl)lysine S-acetyltransferase | CoA + S-Acetyldihydrolipoamide -> Acetyl-CoA + Dihydrolipoamide | cytosol_0 | 2.3.1.12 | Flavobacterium_frigidarium_A8_bc54__testmultiplegenomes.RAST.CDS.1623 | -
rxn00459_c0: 2 phospho D glycerate hydro lyase phosphoenolpyruvate forming | 2-Phospho-D-glycerate <-> H2O + Phosphoenolpyruvate | cytosol_0 | 4.2.1.11 | Flavobacterium_frigidarium_A8_bc54__testmultiplegenomes.RAST.CDS.1740 or Flavobacterium_frigidarium_A8_bc54__testmultiplegenomes.RAST.CDS.3507 | -
rxn02380_c0: beta-D-Glucose 6-phosphate ketol-isomerase | beta-D-Glucose 6-phosphate <-> D-fructose-6-phosphate | cytosol_0 | 5.3.1.9 | Flavobacterium_frigidarium_A8_bc54__testmultiplegenomes.RAST.CDS.835 or Flavobacterium_frigidarium_A8_bc54__testmultiplegenomes.RAST.CDS.712 | -
rxn01106_c0: 2-Phospho-D-glycerate 2,3-phosphomutase | 2-Phospho-D-glycerate <-> 3-Phosphoglycerate | cytosol_0 | 5.4.2.1, 5.4.2.11, 5.4.2.12 | Flavobacterium_frigidarium_A8_bc54__testmultiplegenomes.RAST.CDS.203 | -
rxn01100_c0: ATP:3-phospho-D-glycerate 1-phosphotransferase | ATP + 3-Phosphoglycerate <-> ADP + 1,3-Bisphospho-D-glycerate | cytosol_0 | 2.7.2.3 | Flavobacterium_frigidarium_A8_bc54__testmultiplegenomes.RAST.CDS.994 | -
rxn00781_c0: D-Glyceraldehyde-3-phosphate:NAD+ oxidoreductase(phosphorylating) | NAD + Phosphate + Glyceraldehyde3-phosphate <-> NADH + H+ + 1,3-Bisphospho-D-glycerate | cytosol_0 | 1.2.1.12, 1.2.1.59 | (Flavobacterium_frigidarium_A8_bc54__testmultiplegenomes.RAST.CDS.3626 or Flavobacterium_frigidarium_A8_bc54__testmultiplegenomes.RAST.CDS.3625) or (Flavobacterium_frigidarium_A8_bc54__testmultiplegenomes.RAST.CDS.4560 or Flavobacterium_frigidarium_A8_bc54__testmultiplegenomes.RAST.CDS.1889 or Flavobacterium_frigidarium_A8_bc54__testmultiplegenomes.RAST.CDS.2553 or Flavobacterium_frigidarium_A8_bc54__testmultiplegenomes.RAST.CDS.4559 or Flavobacterium_frigidarium_A8_bc54__testmultiplegenomes.RAST.CDS.2979 or Flavobacterium_frigidarium_A8_bc54__testmultiplegenomes.RAST.CDS.1890) | -
rxn00782_c0: D-Glyceraldehyde-3-phosphate:NADP+ oxidoreductase(phosphorylating) | NADPH + H+ + 1,3-Bisphospho-D-glycerate -> NADP + Phosphate + Glyceraldehyde3-phosphate | cytosol_0 | 1.2.1.13, 1.2.1.59 | Flavobacterium_frigidarium_A8_bc54__testmultiplegenomes.RAST.CDS.3625 or Flavobacterium_frigidarium_A8_bc54__testmultiplegenomes.RAST.CDS.3626 | -
rxn00747_c0: D glyceraldehyde 3 phosphate aldose ketose isomerase | Glyceraldehyde3-phosphate <-> Glycerone-phosphate | cytosol_0 | 5.3.1.1 | Flavobacterium_frigidarium_A8_bc54__testmultiplegenomes.RAST.CDS.3892 or Flavobacterium_frigidarium_A8_bc54__testmultiplegenomes.RAST.CDS.3891 | -
rxn00543_c0: Ethanol:NAD+ oxidoreductase | NAD + Ethanol <-> NADH + H+ + Acetaldehyde | cytosol_0 | 1.1.1.1, 1.1.1.71 | Flavobacterium_frigidarium_A8_bc54__testmultiplegenomes.RAST.CDS.1509 or Flavobacterium_frigidarium_A8_bc54__testmultiplegenomes.RAST.CDS.1510 | -
rxn00506_c0: Acetaldehyde:NAD+ oxidoreductase | H2O + NAD + Acetaldehyde -> NADH + Acetate + 2 H+ | cytosol_0 | 1.2.1.3, 1.2.1.5 | Flavobacterium_frigidarium_A8_bc54__testmultiplegenomes.RAST.CDS.2488 or Flavobacterium_frigidarium_A8_bc54__testmultiplegenomes.RAST.CDS.602 or Flavobacterium_frigidarium_A8_bc54__testmultiplegenomes.RAST.CDS.601 | -
rxn00175_c0: Acetate:CoA ligase (AMP-forming) | ATP + CoA + Acetate -> PPi + AMP + Acetyl-CoA + H+ | cytosol_0 | 6.2.1.1 | Flavobacterium_frigidarium_A8_bc54__testmultiplegenomes.RAST.CDS.1452 or Flavobacterium_frigidarium_A8_bc54__testmultiplegenomes.RAST.CDS.3131 or Flavobacterium_frigidarium_A8_bc54__testmultiplegenomes.RAST.CDS.1450 or Flavobacterium_frigidarium_A8_bc54__testmultiplegenomes.RAST.CDS.1449 or Flavobacterium_frigidarium_A8_bc54__testmultiplegenomes.RAST.CDS.3132 or Flavobacterium_frigidarium_A8_bc54__testmultiplegenomes.RAST.CDS.1454 | -
rxn00507_c0: Acetaldehyde:NADP+ oxidoreductase | H2O + NADP + Acetaldehyde -> NADPH + Acetate + 2 H+ | cytosol_0 | 1.2.1.3, 1.2.1.4, 1.2.1.5 | Flavobacterium_frigidarium_A8_bc54__testmultiplegenomes.RAST.CDS.794 or Flavobacterium_frigidarium_A8_bc54__testmultiplegenomes.RAST.CDS.795 | -
rxn00704_c0: alpha-D-Glucose 1-phosphate 1,6-phosphomutase | Glucose-1-phosphate <-> D-glucose-6-phosphate | cytosol_0 | 5.4.2.2, 5.4.2.5 | Flavobacterium_frigidarium_A8_bc54__testmultiplegenomes.RAST.CDS.1979 or Flavobacterium_frigidarium_A8_bc54__testmultiplegenomes.RAST.CDS.1978 or Flavobacterium_frigidarium_A8_bc54__testmultiplegenomes.RAST.CDS.1981 | -
rxn01171_c0: D glucose 1 epimerase | D-Glucose <-> beta-D-Glucose | cytosol_0 | 5.1.3.3 | Flavobacterium_frigidarium_A8_bc54__testmultiplegenomes.RAST.CDS.1948 or Flavobacterium_frigidarium_A8_bc54__testmultiplegenomes.RAST.CDS.3739 | -

Genes: Flavobacterium_frigidarium_A8_bc54__testmultiplegenomes.RAST.CDS.1400, Flavobacterium_frigidarium_A8_bc54__testmultiplegenomes.RAST.CDS.1398, Flavobacterium_frigidarium_A8_bc54__testmultiplegenomes.RAST.CDS.1399, Flavobacterium_frigidarium_A8_bc54__testmultiplegenomes.RAST.CDS.1622, Flavobacterium_frigidarium_A8_bc54__testmultiplegenomes.RAST.CDS.1529, Flavobacterium_frigidarium_A8_bc54__testmultiplegenomes.RAST.CDS.702, Flavobacterium_frigidarium_A8_bc54__testmultiplegenomes.RAST.CDS.3626, Flavobacterium_frigidarium_A8_bc54__testmultiplegenomes.RAST.CDS.3625, Flavobacterium_frigidarium_A8_bc54__testmultiplegenomes.RAST.CDS.4560, Flavobacterium_frigidarium_A8_bc54__testmultiplegenomes.RAST.CDS.1889, Flavobacterium_frigidarium_A8_bc54__testmultiplegenomes.RAST.CDS.2553, Flavobacterium_frigidarium_A8_bc54__testmultiplegenomes.RAST.CDS.4559, Flavobacterium_frigidarium_A8_bc54__testmultiplegenomes.RAST.CDS.2979, Flavobacterium_frigidarium_A8_bc54__testmultiplegenomes.RAST.CDS.1890, Flavobacterium_frigidarium_A8_bc54__testmultiplegenomes.RAST.CDS.2488, Flavobacterium_frigidarium_A8_bc54__testmultiplegenomes.RAST.CDS.602, Flavobacterium_frigidarium_A8_bc54__testmultiplegenomes.RAST.CDS.601, Flavobacterium_frigidarium_A8_bc54__testmultiplegenomes.RAST.CDS.835, Flavobacterium_frigidarium_A8_bc54__testmultiplegenomes.RAST.CDS.712, Flavobacterium_frigidarium_A8_bc54__testmultiplegenomes.RAST.CDS.3892, Flavobacterium_frigidarium_A8_bc54__testmultiplegenomes.RAST.CDS.3891, Flavobacterium_frigidarium_A8_bc54__testmultiplegenomes.RAST.CDS.1623, Flavobacterium_frigidarium_A8_bc54__testmultiplegenomes.RAST.CDS.994, Flavobacterium_frigidarium_A8_bc54__testmultiplegenomes.RAST.CDS.203, Flavobacterium_frigidarium_A8_bc54__testmultiplegenomes.RAST.CDS.1509, Flavobacterium_frigidarium_A8_bc54__testmultiplegenomes.RAST.CDS.1510, Flavobacterium_frigidarium_A8_bc54__testmultiplegenomes.RAST.CDS.3136, Flavobacterium_frigidarium_A8_bc54__testmultiplegenomes.RAST.CDS.3137, Flavobacterium_frigidarium_A8_bc54__testmultiplegenomes.RAST.CDS.3139, Flavobacterium_frigidarium_A8_bc54__testmultiplegenomes.RAST.CDS.3138, Flavobacterium_frigidarium_A8_bc54__testmultiplegenomes.RAST.CDS.1740, Flavobacterium_frigidarium_A8_bc54__testmultiplegenomes.RAST.CDS.3507, Flavobacterium_frigidarium_A8_bc54__testmultiplegenomes.RAST.CDS.1452, Flavobacterium_frigidarium_A8_bc54__testmultiplegenomes.RAST.CDS.3131, Flavobacterium_frigidarium_A8_bc54__testmultiplegenomes.RAST.CDS.1450, Flavobacterium_frigidarium_A8_bc54__testmultiplegenomes.RAST.CDS.1449, Flavobacterium_frigidarium_A8_bc54__testmultiplegenomes.RAST.CDS.3132, Flavobacterium_frigidarium_A8_bc54__testmultiplegenomes.RAST.CDS.1454, Flavobacterium_frigidarium_A8_bc54__testmultiplegenomes.RAST.CDS.794, Flavobacterium_frigidarium_A8_bc54__testmultiplegenomes.RAST.CDS.795, Flavobacterium_frigidarium_A8_bc54__testmultiplegenomes.RAST.CDS.1979, Flavobacterium_frigidarium_A8_bc54__testmultiplegenomes.RAST.CDS.1978, Flavobacterium_frigidarium_A8_bc54__testmultiplegenomes.RAST.CDS.1981, Flavobacterium_frigidarium_A8_bc54__testmultiplegenomes.RAST.CDS.1948, Flavobacterium_frigidarium_A8_bc54__testmultiplegenomes.RAST.CDS.3739